Retinol metabolism in Mus musculus
Subsystem of MMR (Mouse-GEM), a genome-scale metabolic model of Mus musculus. It holds 84 reactions and 109 genes.

1. NADP-Retinol Dehydrogenase (HMR_6632), EC 1.1.1.300
   NADP+ + retinol ⇌ H+ + NADPH + retinal  (endoplasmic reticulum)
   Genes: Dhrs3 or Dhrs9 or Rdh10 or Rdh11 or Rdh12 or Rdh8

2. Retinal:NAD+ Oxidoreductase (HMR_6647), EC 1.2.1.36
   H2O + NAD+ + retinal → H+ + NADH + retinoate  (endoplasmic reticulum)
   Genes: Aldh1a1 or Aldh1a2

3. HMR_6658, EC 1.14.14.1
   H+ + NADPH + O2 + retinoate → 18-hydroxy-all-trans-retinoate + H2O + NADP+  (endoplasmic reticulum)
   Genes: Cyp19a1 or Cyp1a1 or Cyp1a2 or Cyp1b1 or Cyp2a4 or Cyp2a5 or Cyp2b10 or Cyp2c29 or Cyp2c50 or Cyp2c55 or Cyp2c65 or Cyp2d22 or Cyp2e1 or Cyp2f2 or Cyp2j6 or Cyp2s1 or Cyp2u1 or Cyp3a41a or Cyp3a57 or Cyp4b1 or Cyp4f14 or Cyp4f15 or Cyp4f40 or Cyp4x1

4. HMR_6660
   9-cis-retinoate ⇌ retinoate  (endoplasmic reticulum)

5. HMR_6662
   13-cis-retinoate ⇌ retinoate  (endoplasmic reticulum)

6. HMR_6701, EC 1.14.-.-
   H+ + NADPH + O2 + retinoate → 4-hydroxy-all-trans-retinoate + H2O + NADP+  (endoplasmic reticulum)
   Genes: Cyp26a1

7. HMR_6703, EC 1.14.-.-
   4-hydroxy-all-trans-retinoate + NADPH + O2 → 4-oxo-all-trans-retinoate + H+ + H2O + NADP+  (endoplasmic reticulum)
   Genes: Cyp26b1

8. HMR_6705, EC 2.4.1.17
   4-hydroxy-all-trans-retinoate + UDP-glucuronate → rac-4-hydroxy-4-O-(beta-D-glucuronide)-all-trans-retinoate + UDP  (endoplasmic reticulum)
   Genes: Ugt1a1 or Ugt1a2 or Ugt1a5 or Ugt1a6a or Ugt1a7c or Ugt1a8 or Ugt1a9 or Ugt2a1 or Ugt2a3 or Ugt2b1 or Ugt2b34 or Ugt2b35 or Ugt2b38 or Ugt3a1 or Ugt3a2

9. HMR_8713, EC 2.4.1.17
   retinoate + UDP-glucuronate → retinoyl-glucuronide + UDP  (endoplasmic reticulum)
   Genes: Ugt1a7c or Ugt1a8

10. HMR_6649, EC 1.14.14.1
   H+ + NADPH + O2 + retinal → 4-OH-retinal + H2O + NADP+  (endoplasmic reticulum)
   Genes: Cyp1a2

11. HMR_6650
   retinal → 9-cis-retinal  (endoplasmic reticulum)
   Genes: Rbp1 or Rbp2

12. HMR_6652, EC 1.2.1.36
   9-cis-retinal + H2O + NAD+ → 9-cis-retinoate + H+ + NADH  (endoplasmic reticulum)
   Genes: Aldh1a1 or Aldh1a2

13. HMR_6665, EC 1.14.-.-
   9-cis-retinoate + NADPH + O2 → 4-oxo-9-cis-retinoate + H+ + H2O + NADP+  (endoplasmic reticulum)
   Genes: Cyp26b1

14. HMR_6669, EC 2.4.1.17
   4-oxo-9-cis-retinoate + UDP-glucuronate → 4-oxo-9-cis-retinoyl-beta-glucuronide + UDP  (endoplasmic reticulum)
   Genes: Ugt1a1 or Ugt1a2 or Ugt1a5 or Ugt1a6a or Ugt1a7c or Ugt1a8 or Ugt1a9 or Ugt2a1 or Ugt2a3 or Ugt2b1 or Ugt2b34 or Ugt2b35 or Ugt2b38 or Ugt3a1 or Ugt3a2

15. HMR_6667, EC 2.4.1.17
   9-cis-retinoate + UDP-glucuronate → 9-cis-retinoyl-beta-D-glucuronide + UDP  (endoplasmic reticulum)
   Genes: Ugt1a1 or Ugt1a2 or Ugt1a5 or Ugt1a6a or Ugt1a7c or Ugt1a8 or Ugt1a9 or Ugt2a1 or Ugt2a3 or Ugt2b1 or Ugt2b34 or Ugt2b35 or Ugt2b38 or Ugt3a1 or Ugt3a2

16. HMR_6654, EC 1.14.14.1
   9-cis-retinal + H+ + NADPH + O2 → 4-OH-9-cis-retinal + H2O + NADP+  (endoplasmic reticulum)
   Genes: Cyp1a2

17. HMR_6656, EC 1.14.14.1
   4-OH-9-cis-retinal + NADPH + O2 → 4-oxo-9-cis-retinal + H+ + H2O + NADP+  (endoplasmic reticulum)
   Genes: Cyp1a2

18. HMR_6673
   13-cis-retinal ⇌ retinal  (endoplasmic reticulum)

19. Alcohol Dehydrogenase (HMR_6633), EC 1.1.1.1, 1.1.1.105
   NAD+ + retinol → H+ + NADH + retinal  (endoplasmic reticulum)
   Genes: Adh1 or Adh4 or Adh5 or Adh6a or Adh7 or Hsd17b6 or Rdh5 or Sdr16c5

20. HMR_6642, EC 1.14.-.-
   H+ + NADPH + O2 + retinol → 4-hydroxyvitamin A1 + H2O + NADP+  (endoplasmic reticulum)
   Genes: Cyp26b1

21. HMR_6663, EC 5.-.-.-
   9,13-cis-retinoate ⇌ 9-cis-retinoate  (cytosol)

22. HMR_6659
   9-cis-retinoate ⇌ retinoate  (cytosol)

23. HMR_6657, EC 1.14.14.1
   H+ + NADPH + O2 + retinoate → 18-hydroxy-all-trans-retinoate + H2O + NADP+  (cytosol)
   Genes: Cyp19a1 or Cyp1a1 or Cyp1a2 or Cyp1b1 or Cyp2a4 or Cyp2a5 or Cyp2b10 or Cyp2c29 or Cyp2c50 or Cyp2c55 or Cyp2c65 or Cyp2d22 or Cyp2e1 or Cyp2f2 or Cyp2j6 or Cyp2s1 or Cyp2u1 or Cyp3a41a or Cyp3a57 or Cyp4b1 or Cyp4f14 or Cyp4f15 or Cyp4f40 or Cyp4x1

24. HMR_6661
   13-cis-retinoate ⇌ retinoate  (cytosol)

25. HMR_6700, EC 1.14.-.-
   H+ + NADPH + O2 + retinoate → 4-hydroxy-all-trans-retinoate + H2O + NADP+  (cytosol)
   Genes: Cyp26a1

26. HMR_6702, EC 1.14.-.-
   4-hydroxy-all-trans-retinoate + NADPH + O2 → 4-oxo-all-trans-retinoate + H+ + H2O + NADP+  (cytosol)
   Genes: Cyp26b1

27. HMR_6704, EC 2.4.1.17
   4-hydroxy-all-trans-retinoate + UDP-glucuronate → rac-4-hydroxy-4-O-(beta-D-glucuronide)-all-trans-retinoate + UDP  (cytosol)
   Genes: Ugt1a1 or Ugt1a2 or Ugt1a5 or Ugt1a6a or Ugt1a7c or Ugt1a8 or Ugt1a9 or Ugt2a1 or Ugt2a3 or Ugt2b1 or Ugt2b34 or Ugt2b35 or Ugt2b38 or Ugt3a1 or Ugt3a2

28. HMR_8698
   H+ + NADPH + retinoate → H2O + NADP+ + retinal  (cytosol)

29. HMR_6630, EC 1.1.1.300
   NADP+ + retinol ⇌ H+ + NADPH + retinal  (cytosol)
   Genes: Dhrs3 or Dhrs9 or Rdh10 or Rdh11 or Rdh12 or Rdh8

30. HMR_6646, EC 1.2.1.36
   H2O + NAD+ + retinal → H+ + NADH + retinoate  (cytosol)
   Genes: Aldh1a1 or Aldh1a2

31. HMR_8700
   H+ + NADPH + O2 + retinoate → 4-hydroxyretinoic acid + H2O + NADP+  (cytosol)

32. HMR_8703
   O2 + 2 retinoate → 2 4-oxo-13-cis-retinoate + 4 H+  (cytosol)

33. HMR_8704
   13-cis-oxo-retinoate ⇌ 4-oxo-13-cis-retinoate + 2 H+  (cytosol)

34. HMR_8712
   ATP + CoA + retinoate ⇌ AMP + PPi + retinoyl-CoA  (cytosol)

35. HMR_6648, EC 1.14.14.1
   H+ + NADPH + O2 + retinal → 4-OH-retinal + H2O + NADP+  (cytosol)
   Genes: Cyp1a2

36. HMR_6651
   retinal → 11-cis-retinal  (cytosol)
   Genes: Rbp1 or Rbp2

37. HMR 6672 (HMR_6672)
   13-cis-retinal ⇌ retinal  (cytosol)

38. HMR_6690
   APE + H+ + H2O ⇌ PE-LD pool + retinal  (cytosol)

39. HMR_6691
   A2PE-H2 + H2O ⇌ APE + H+ + retinal  (cytosol)

40. HMR_8702
   9-cis-retinal ⇌ retinal  (cytosol)

41. HMR_6664, EC 1.14.-.-
   9-cis-retinoate + NADPH + O2 → 4-oxo-9-cis-retinoate + H+ + H2O + NADP+  (cytosol)
   Genes: Cyp26b1

42. HMR_6668, EC 2.4.1.17
   4-oxo-9-cis-retinoate + UDP-glucuronate → 4-oxo-9-cis-retinoyl-beta-glucuronide + UDP  (cytosol)
   Genes: Ugt1a1 or Ugt1a2 or Ugt1a5 or Ugt1a6a or Ugt1a7c or Ugt1a8 or Ugt1a9 or Ugt2a1 or Ugt2a3 or Ugt2b1 or Ugt2b34 or Ugt2b35 or Ugt2b38 or Ugt3a1 or Ugt3a2

43. HMR_6670, EC 1.1.1.-
   4-oxo-9-cis-retinoate + H+ + NADPH → 9-cis-4-oxo-13,14-dihydro-retinoate + NADP+  (cytosol)
   Genes: Adh5 or Akr1b8 or Akr1c6 or Bdh2 or Cbr4 or Ctbp1 or Dhrs2 or Hsd17b8 [H2-Ke6] or Hsd11b1 or Hsd11b2 or Hsd17b11 or Hsd17b14 or Hsd3b7 or Htatip2 or Mdh1b or Rdh12 or Rdh13 or Rdh14 or Sdr16c5 or Sdr42e1 or Sdr9c7 or Wwox

44. HMR_6666, EC 2.4.1.17
   9-cis-retinoate + UDP-glucuronate → 9-cis-retinoyl-beta-D-glucuronide + UDP  (cytosol)
   Genes: Ugt1a1 or Ugt1a2 or Ugt1a5 or Ugt1a6a or Ugt1a7c or Ugt1a8 or Ugt1a9 or Ugt2a1 or Ugt2a3 or Ugt2b1 or Ugt2b34 or Ugt2b35 or Ugt2b38 or Ugt3a1 or Ugt3a2

45. HMR_6674, EC 1.2.1.36
   13-cis-retinal + H2O + NAD+ → H+ + NADH + retinoate  (endoplasmic reticulum)
   Genes: Aldh1a1 or Aldh1a2

46. HMR_6676, EC 1.2.1.36
   13-cis-retinal + H2O + NAD+ → 13-cis-retinoate + H+ + NADH  (endoplasmic reticulum)
   Genes: Aldh1a1 or Aldh1a2

47. HMR_6680, EC 2.4.1.17
   13-cis-retinoate + UDP-glucuronate → 13-cis-retinoyl-beta-D-glucuronide + UDP  (endoplasmic reticulum)
   Genes: Ugt1a1 or Ugt1a2 or Ugt1a5 or Ugt1a6a or Ugt1a7c or Ugt1a8 or Ugt1a9 or Ugt2a1 or Ugt2a3 or Ugt2b1 or Ugt2b34 or Ugt2b35 or Ugt2b38 or Ugt3a1 or Ugt3a2

48. HMR_6682, EC 1.14.-.-
   13-cis-retinoate + NADPH + O2 → 4-oxo-13-cis-retinoate + H+ + H2O + NADP+  (endoplasmic reticulum)
   Genes: Cyp26b1

49. HMR_6684, EC 1.14.-.-
   13-cis-retinoate + H+ + NADPH + O2 → 5,6-epoxy-13-cis-retinoate + H2O + NADP+  (endoplasmic reticulum)
   Genes: Cyp26b1

50. HMR_6686, EC 2.4.1.17
   5,6-epoxy-13-cis-retinoate + UDP-glucuronate → rac-5,6-epoxy-retinoyl-beta-D-glucuronide + UDP  (endoplasmic reticulum)
   Genes: Ugt1a1 or Ugt1a2 or Ugt1a5 or Ugt1a6a or Ugt1a7c or Ugt1a8 or Ugt1a9 or Ugt2a1 or Ugt2a3 or Ugt2b1 or Ugt2b34 or Ugt2b35 or Ugt2b38 or Ugt3a1 or Ugt3a2

51. HMR_8717, EC 2.4.1.17
   13-cis-retinoate + UDP-glucuronate → 13-cis-retinoyl-glucuronide + UDP  (endoplasmic reticulum)
   Genes: Ugt1a7c or Ugt1a8

52. HMR_6678, EC 1.14.-.-
   13-cis-retinal + H+ + NADPH + O2 → 4-OH-13-cis-retinal + H2O + NADP+  (endoplasmic reticulum)
   Genes: Cyp26a1

53. HMR_6692
   A2PE-H2 + FAD ⇌ A2PE + FADH2  (cytosol)

54. HMR_6693
   A2PE + H2O ⇌ N-retinylidene-N-retinylethanolamine + phosphatidate-LD-PE pool  (cytosol)

55. HMR_6694
   N-retinylidene-N-retinylethanolamine ⇌ iso-A2E(13-cis)  (cytosol)

56. HMR_6695
   N-retinylidene-N-retinylethanolamine ⇌ iso-A2E(11-cis)  (cytosol)

57. HMR_6697
   N-retinylidene-N-retinylethanolamine ⇌ iso-A2E(9-cis)  (cytosol)

58. HMR_6699
   N-retinylidene-N-retinylethanolamine ⇌ iso-A2E(9,13-di-cis)  (cytosol)

59. HMR_8697, EC 1.14.99.36
   beta-carotene + O2 → 2 retinal  (cytosol)
   Genes: Bco1 [Bcmo1]

60. HMR_6631, EC 1.1.1.1, 1.1.1.105
   NAD+ + retinol → H+ + NADH + retinal  (cytosol)
   Genes: Adh1 or Adh4 or Adh5 or Adh6a or Adh7 or Hsd17b6 or Rdh5 or Sdr16c5

61. HMR_6634, EC 1.14.-.-
   NADPH + O2 + retinol → 4-oxoretinol + H+ + H2O + NADP+  (cytosol)
   Genes: Cyp26a1

62. HMR_6635, EC 2.3.1.135, 2.3.1.75
   PC-LD pool + retinol → 1-lysolecithin pool + retinyl-ester  (cytosol)
   Genes: Awat1 or Awat2 or Dgat1 or Dgat2 or Lrat or Rbp1 or Rbp2

63. HMR_6636, EC 3.1.1.1, 3.1.1.3
   H2O + retinyl-ester → fatty acid-retinol pool + retinol  (cytosol)
   Genes: Aadac or Cel or Ces1d or Ces1g or Ces2h or Ces5a or Dagla or Daglb or Lipc or Lipe or Lipf or Lipg or Pnlip or Pnliprp1 or Pnliprp2 or Pnpla2 or Pnpla3 or Rbp4

64. HMR_6640, EC 4.2.1.-
   retinol → anhydroretinol + H2O  (cytosol)
   Genes: Rpp14 or Scarf2

65. HMR_6641, EC 1.14.-.-
   H+ + NADPH + O2 + retinol → 4-hydroxyvitamin A1 + H2O + NADP+  (cytosol)
   Genes: Cyp26b1

66. HMR_6643
   retinol → 9-cis-retinol  (cytosol)
   Genes: Rbp1 or Rbp2

67. HMR_6644, EC 1.1.1.105
   9-cis-retinol + NAD+ → 9-cis-retinal + H+ + NADH  (cytosol)
   Genes: Dhrs4 or Hsd17b6 or Rbp3 or Rdh5 or Rdh7 or Rlbp1 or Sdr16c5

68. HMR_6653, EC 1.14.14.1
   9-cis-retinal + H+ + NADPH + O2 → 4-OH-9-cis-retinal + H2O + NADP+  (cytosol)
   Genes: Cyp1a2

69. HMR_6655, EC 1.14.14.1
   4-OH-9-cis-retinal + NADPH + O2 → 4-oxo-9-cis-retinal + H+ + H2O + NADP+  (cytosol)
   Genes: Cyp1a2

70. HMR_6645
   retinol → 13-cis-retinol  (cytosol)
   Genes: Rbp1 or Rbp2

71. HMR_8710, EC 1.1.1.315
   13-cis-retinol + NAD+ → 13-cis-retinal + H+ + NADH  (cytosol)
   Genes: Rdh5

72. HMR_6675, EC 1.2.1.36
   13-cis-retinal + H2O + NAD+ → 13-cis-retinoate + H+ + NADH  (cytosol)
   Genes: Aldh1a1 or Aldh1a2

73. HMR_6679, EC 2.4.1.17
   13-cis-retinoate + UDP-glucuronate → 13-cis-retinoyl-glucuronide + UDP  (cytosol)
   Genes: Ugt1a1 or Ugt1a2 or Ugt1a5 or Ugt1a6a or Ugt1a7c or Ugt1a8 or Ugt1a9 or Ugt2a1 or Ugt2a3 or Ugt2b1 or Ugt2b34 or Ugt2b35 or Ugt2b38 or Ugt3a1 or Ugt3a2

74. HMR_6681, EC 1.14.-.-
   13-cis-retinoate + NADPH + O2 → 4-oxo-13-cis-retinoate + H+ + H2O + NADP+  (cytosol)
   Genes: Cyp26b1

75. HMR_6683, EC 1.14.-.-
   13-cis-retinoate + H+ + NADPH + O2 → 5,6-epoxy-13-cis-retinoate + H2O + NADP+  (cytosol)
   Genes: Cyp26b1

76. HMR_6685, EC 2.4.1.17
   5,6-epoxy-13-cis-retinoate + UDP-glucuronate → rac-5,6-epoxy-retinoyl-beta-D-glucuronide + UDP  (cytosol)
   Genes: Ugt1a1 or Ugt1a2 or Ugt1a5 or Ugt1a6a or Ugt1a7c or Ugt1a8 or Ugt1a9 or Ugt2a1 or Ugt2a3 or Ugt2b1 or Ugt2b34 or Ugt2b35 or Ugt2b38 or Ugt3a1 or Ugt3a2

77. HMR_6687, EC 1.14.-.-
   13-cis-retinoate + H+ + NADPH + O2 → 5,8-epoxy-13-cis-retinoate + H2O + NADP+  (cytosol)
   Genes: Cyp26b1

78. HMR_8706
   2 13-cis-retinoate + O2 → 2 13-cis-oxo-retinoate  (cytosol)

79. HMR_6677, EC 1.14.-.-
   13-cis-retinal + H+ + NADPH + O2 → 4-OH-13-cis-retinal + H2O + NADP+  (cytosol)
   Genes: Cyp26a1

80. HMR_8711
   11-cis-retinol ⇌ retinol  (cytosol)

81. HMR_6637, EC 3.1.1.64
   H2O + retinyl-ester → 11-cis-retinol + fatty acid-retinol pool  (cytosol)
   Genes: Rpe65

82. HMR_6638, EC 1.1.1.105
   11-cis-retinol + NAD+ → 11-cis-retinal + H+ + NADH  (cytosol)
   Genes: Dhrs4 or Hsd17b6 or Rbp3 or Rdh5 or Rdh7 or Rlbp1 or Sdr16c5

83. HMR_6639, EC 2.3.1.135, 2.3.1.75
   11-cis-retinol + PC-LD pool → 11-cis-retinyl-palmitate + 1-lysolecithin pool  (cytosol)
   Genes: Awat1 or Awat2 or Dgat1 or Dgat2 or Lrat or Rbp1 or Rbp2

84. HMR_6671, EC 2.3.1.75, 2.3.1.76, 2.3.1.135
   11-cis-retinol + palmitoyl-CoA → 11-cis-retinyl-palmitate + CoA  (cytosol)
   Genes: Awat1 or Awat2 or Dgat1 or Dgat2 or Lrat

Genes: Dhrs3, Dhrs9, Rdh10, Rdh11, Rdh12, Rdh8, Adh1, Adh4, Adh5, Adh6a, Adh7, Hsd17b6, Rdh5, Sdr16c5, Cyp26a1, Awat1, Awat2, Dgat1, Dgat2, Lrat, Rbp1, Rbp2, Aadac, Cel, Ces1d, Ces1g, Ces2h, Ces5a, Dagla, Daglb, Lipc, Lipe, Lipf, Lipg, Pnlip, Pnliprp1, Pnliprp2, Pnpla2, Pnpla3, Rbp4, Rpe65, Dhrs4, Rbp3, Rdh7, Rlbp1, Rpp14, Scarf2, Cyp26b1, Aldh1a1, Aldh1a2, Cyp1a2, Cyp19a1, Cyp1a1, Cyp1b1, Cyp2a4, Cyp2a5, Cyp2b10, Cyp2c29, Cyp2c50, Cyp2c55, Cyp2c65, Cyp2d22, Cyp2e1, Cyp2f2, Cyp2j6, Cyp2s1, Cyp2u1, Cyp3a41a, Cyp3a57, Cyp4b1, Cyp4f14, Cyp4f15, Cyp4f40, Cyp4x1, Ugt1a1, Ugt1a2, Ugt1a5, Ugt1a6a, Ugt1a7c, Ugt1a8, Ugt1a9, Ugt2a1, Ugt2a3, Ugt2b1, Ugt2b34, Ugt2b35, Ugt2b38, Ugt3a1, Ugt3a2, Akr1b8, Akr1c6, Bdh2, Cbr4, Ctbp1, Dhrs2, Hsd17b8, Hsd11b1, Hsd11b2, Hsd17b11, Hsd17b14, Hsd3b7, Htatip2, Mdh1b, Rdh13, Rdh14, Sdr42e1, Sdr9c7, Wwox, Bco1